MapMan bin: Chromatin organisation > post-translational histone modification > histone deacetylation > HD1 histone deacetylase family > class-I histone deacetylase activities > SNL-HDA19 histone deacetylase complex > associated component SAP30
Species: Fragaria vesca
Database: MapMan bin assignment (PLAZA 5.0)
Identifier: 12.3.2.1.1.2.4
Parent bin: Chromatin organisation > post-translational histone modification > histone deacetylation > HD1 histone deacetylase family > class-I histone deacetylase activities > SNL-HDA19 histone deacetylase complex

Genes assigned to this bin (2):
- FvH4_5g02810
- FvH4_2g40250
